Glycerolipid metabolism in Paenibacillus bovis BD3526
Subsystem of EMBL GEMs Paenibacillus bovis BD3526, a genome-scale metabolic model of Paenibacillus bovis BD3526. It holds 3 reactions and 7 genes.
The model file names no subsystems; reactions are grouped by the subsystem or pathway that their identifiers have in BiGG, VMH, KEGG or MetaCyc, so a group may be only a fragment of its pathway.

reaction | equation | compartment | EC | gene rule | PMID
Alcohol dehydrogenase  glycerol  NADP | D-Glyceraldehyde + H+ + NADPH → Glycerol + NADP+ | cytosol | 1.1.1.72 | WP_060531226.1 or WP_060535001.1 | -
Dihydroxyacetone kinase | ATP + Dihydroxyacetone → ADP + Dihydroxyacetone phosphate + H+ | cytosol | 2.7.1.29 | WP_060536042.1 or WP_064505578.1 | -
D-Glyceraldehyde dehydrogenase | D-Glyceraldehyde + H2O + NAD+ → (R)-Glycerate + 2 H+ + NADH | cytosol | 1.2.1.3 | WP_060532260.1 or WP_060534813.1 or WP_060536080.1 | -

Genes: WP_060531226.1, WP_060535001.1, WP_060536042.1, WP_064505578.1, WP_060532260.1, WP_060534813.1, WP_060536080.1